L-phenylalanine degradation in Micromonospora lupini str. Lupac 08

Class: Amino-acid degradation. Proteins placed by automatic annotation (unreviewed entries).

Other members. Genes: fahA (MILUP08_46675, I0LD78)
